Carbohydrate-active enzymes of one genome, by CAZy family (locus or protein name [GenBank protein]).
Glycoside Hydrolases (GH) in 46 proteins; GlycosylTransferases (GT) in 22 proteins; Polysaccharide Lyases (PL) in 1 proteins; Carbohydrate Esterases (CE) in 5 proteins; Carbohydrate-Binding Modules (CBM) in 4 proteins

GH1 (1): CASZ2_10980 (Bglh3) [BCB13194.1]
GH2 (3): CASZ2_16110 (LacZ) [BCB13707.1]; CASZ2_22230 [BCB14319.1]; CASZ2_09900 [BCB13086.1]
GH3 (2): CASZ2_15600 [BCB13656.1]; CASZ2_20450 [BCB14141.1]
GH4 (1): CASZ2_00550 [BCB12151.1]
GH5 (3): CASZ2_19870 (fragment) [BCB14083.1]; CASZ2_14060 [BCB13502.1]; CASZ2_06280 [BCB12724.1]
GH13 (7): CASZ2_10670 [BCB13163.1]; CASZ2_05760 [BCB12672.1]; CASZ2_20670 (fragment) [BCB14163.1]; CASZ2_10680 (Glge2) [BCB13164.1]; CASZ2_08610 [BCB12957.1]; CASZ2_15430 (fragment) [BCB13639.1]; CASZ2_15440 (fragment) [BCB13640.1]
GH18 (2): CASZ2_14150 [BCB13511.1]; CASZ2_09480 [BCB13044.1]
GH20 (2): CASZ2_00600 [BCB12156.1]; CASZ2_14070 [BCB13503.1]
GH25 (1): CASZ2_15740 (fragment) [BCB13670.1]
GH29 (1): CASZ2_05920 [BCB12688.1]
GH31 (1): CASZ2_22220 [BCB14318.1]
GH33 (3): CASZ2_06690 [BCB12765.1]; CASZ2_15110 [BCB13607.1]; CASZ2_06680 (fragment) [BCB12764.1]
GH35 (1): CASZ2_17290 (fragment) [BCB13825.1]
GH38 (2): CASZ2_14050 [BCB13501.1]; CASZ2_00560 [BCB12152.1]
GH51 (1): CASZ2_21950 (fragment) [BCB14291.1]
GH65 (1): CASZ2_10620 [BCB13158.1]
GH77 (1): CASZ2_15940 (MalQ) [BCB13690.1]
GH85 (2): CASZ2_17130 (fragment) [BCB13809.1]; CASZ2_17140 (fragment) [BCB13810.1]
GH95 (2): CASZ2_00850 (fragment) [BCB12181.1]; CASZ2_00860 (fragment) [BCB12182.1]
GH112 (1): CASZ2_00780 (LnbP) [BCB12174.1]
GH123 (1): CASZ2_18600 [BCB13956.1]
GH125 (1): CASZ2_00590 [BCB12155.1]
GH136 (1): CASZ2_18580 [BCB13954.1]
GH154 (1): CASZ2_03660 (fragment) [BCB12462.1]
GH184 (1): CASZ2_06130 [BCB12709.1]
GT2 (3): CASZ2_16040 [BCB13700.1]; CASZ2_16090 (ExoA) [BCB13705.1]; CASZ2_11770 [BCB13273.1]
GT4 (8): CASZ2_01280 [BCB12224.1]; CASZ2_01450 (BplH) [BCB12241.1]; CASZ2_06230 [BCB12719.1]; CASZ2_01470 [BCB12243.1]; CASZ2_01560 [BCB12252.1]; CASZ2_17320 [BCB13828.1]; CASZ2_17000 [BCB13796.1]; CASZ2_06570 [BCB12753.1]
GT20 (1): CASZ2_09210 (OtsA) [BCB13017.1]
GT28 (1): CASZ2_07430 (MurG) [BCB12839.1]
GT35 (1): CASZ2_00750 [BCB12171.1]
GT39 (1): CASZ2_05060 [BCB12602.1]
GT51 (2): CASZ2_01240 [BCB12220.1]; CASZ2_20310 [BCB14127.1]
GT87 (1): CASZ2_06650 [BCB12761.1]
GT119 (2): CASZ2_07420 [BCB12838.1]; CASZ2_01860 [BCB12282.1]
GTnc (2): CASZ2_01260 [BCB12222.1]; CASZ2_01290 [BCB12225.1]
PL8 (1): CASZ2_03640 [BCB12460.1]
CE4 (3): CASZ2_20240 [BCB14120.1]; CASZ2_03540 [BCB12450.1]; CASZ2_20280 [BCB14124.1]
CE7 (1): CASZ2_02540 [BCB12350.1]
CE9 (1): CASZ2_04650 [BCB12561.1]
CBM32+GH101 (1): CASZ2_15190 [BCB13615.1]
CBM48+GH13 (2): CASZ2_10690 [BCB13165.1]; CASZ2_10650 (GlgB) [BCB13161.1]
CBM50+CBM50 (1): CASZ2_00410 [BCB12137.1]

This is Cutibacterium acnes SZ2.